DNA replication - Hoeflea sp. IMCC20628
KEGG pathway hoe03030
Organism: Hoeflea sp. IMCC20628 (Prokaryotes > Bacteria > Alphaproteobacteria > Hoeflea)
Projected from a reference pathway through KEGG orthologs, so not all of it need apply to this organism.
Class: Genetic Information Processing > Replication and repair

[Genes]
- IMCC20628_00942: Exonuclease [K02342; EC 2.7.7.7]
- IMCC20628_04223: DNA polymerase III, epsilon subunit [K02342; EC 2.7.7.7]
- IMCC20628_04524: DNA polymerase III epsilon subunit-like 3'-5' exonuclease [K02342; EC 2.7.7.7]
- IMCC20628_04764: DNA polymerase III epsilon subunit-like 3'-5' exonuclease [K02342; EC 2.7.7.7]
- IMCC20628_02324: DNA-directed DNA polymerase III PolC [K02337; EC 2.7.7.7]
- IMCC20628_04063: DNA polymerase III, subunit gamma/tau [K02343; EC 2.7.7.7]
- IMCC20628_02005: DNA polymerase III, delta subunit [K02341; EC 2.7.7.7]
- IMCC20628_04236: DNA polymerase III, delta subunit [K02340; EC 2.7.7.7]
- IMCC20628_02450: DNA polymerase III, chi subunit [K02339; EC 2.7.7.7]
- IMCC20628_03882: DNA polymerase III, beta subunit [K02338; EC 2.7.7.7]
- IMCC20628_01207: replicative DNA helicase [K02314; EC 5.6.2.3]
- IMCC20628_00773: DNA primase, catalytic core [K02316; EC 2.7.7.101]
- IMCC20628_01909: single-strand binding protein [K03111]
- IMCC20628_02781: ribonuclease HI [K03469; EC 3.1.26.4]
- IMCC20628_03579: ribonuclease HI [K03469; EC 3.1.26.4]
- IMCC20628_02847: RNase HII [K03470; EC 3.1.26.4]
- IMCC20628_04161: DNA polymerase I [K02335; EC 2.7.7.7]
- IMCC20628_00889: DNA ligase, NAD-dependent [K01972; EC 6.5.1.2]
